L-kynurenine degradation in Arthrobacter bussei

Class: Amino-acid degradation. Proteins placed by automatic annotation (unreviewed entries).

Sub-pathway: L-alanine and anthranilate from L-kynurenine
Step 1 of 1: kynureninase (EC 3.7.1.3). Genes: FNH21_09195 (A0A7X1NQB9)
  L-kynurenine + H2O = anthranilate + L-alanine + H(+) [RHEA:16813]
  3-hydroxy-L-kynurenine + H2O = 3-hydroxyanthranilate + L-alanine + H(+) [RHEA:25143]
